Thiamine diphosphate biosynthesis in Desulforamulus reducens MI-1

Class: Cofactor biosynthesis. Proteins placed by automatic annotation (unreviewed entries).

Sub-pathway: thiamine phosphate from 4-amino-2-methyl-5-diphosphomethylpyrimidine and 4-methyl-5-(2-phosphoethyl)-thiazole
Step 1 of 1: thiamine phosphate synthase (EC 2.5.1.3). Genes: thiE (Dred_0076, A4J0M3)
  2-[(2R,5Z)-2-carboxy-4-methylthiazol-5(2H)-ylidene]ethyl phosphate + 4-amino-2-methyl-5-(diphosphooxymethyl)pyrimidine + 2 H(+) = thiamine phosphate + CO2 + diphosphate [RHEA:47844]
  4-methyl-5-(2-phosphooxyethyl)-thiazole + 4-amino-2-methyl-5-(diphosphooxymethyl)pyrimidine + H(+) = thiamine phosphate + diphosphate [RHEA:22328]
  2-(2-carboxy-4-methylthiazol-5-yl)ethyl phosphate + 4-amino-2-methyl-5-(diphosphooxymethyl)pyrimidine + 2 H(+) = thiamine phosphate + CO2 + diphosphate [RHEA:47848]
Step 1 of 1: thiamine phosphate synthase (EC 2.5.1.3). Genes: thiE (Dred_0593, A4J232)
  2-(2-carboxy-4-methylthiazol-5-yl)ethyl phosphate + 4-amino-2-methyl-5-(diphosphooxymethyl)pyrimidine + 2 H(+) = thiamine phosphate + CO2 + diphosphate [RHEA:47848]
  2-[(2R,5Z)-2-carboxy-4-methylthiazol-5(2H)-ylidene]ethyl phosphate + 4-amino-2-methyl-5-(diphosphooxymethyl)pyrimidine + 2 H(+) = thiamine phosphate + CO2 + diphosphate [RHEA:47844]
  4-methyl-5-(2-phosphooxyethyl)-thiazole + 4-amino-2-methyl-5-(diphosphooxymethyl)pyrimidine + H(+) = thiamine phosphate + diphosphate [RHEA:22328]

Sub-pathway: thiamine diphosphate from thiamine phosphate
Step 1 of 1: thiamine-phosphate kinase (EC 2.7.4.16). Genes: thiL (Dred_2889, A4J8J0)
  thiamine phosphate + ATP = thiamine diphosphate + ADP [RHEA:15913]
